Pathway: Chloroalkane and chloroalkene degradation - Petrocella atlantisensis
KEGG pathway cbar00625
Organism: Petrocella atlantisensis (Prokaryotes > Bacteria > Clostridia > Petrocella)
Genes are placed on KEGG's reference pathway by orthology. The organism may not use every step.
Class: Metabolism > Xenobiotics biodegradation and metabolism

Reactions:
Acetylene => Ethylene. Acetylene + Reduced ferredoxin + 2 H+ + ATP + H2O <=> Ethylene + Oxidized ferredoxin + ADP + Orthophosphate (R05496, EC 1.18.6.1). Catalysed by nitrogenase molybdenum-iron protein alpha chain: nifD (PATL70BA_2420); nitrogenase iron protein NifH: nifH (PATL70BA_2417); nitrogenase molybdenum-iron protein beta chain: nifK (PATL70BA_2421).
